Organism: Lupinus albus
Source: MapMan bin assignment (PLAZA 5.0)

Genes assigned to this bin (5):
Lalb_Chr05g0214521, Lalb_Chr08g0244161, Lalb_Chr08g0245521, Lalb_Chr11g0062851, Lalb_Chr23g0268471

MapMan bin: Nucleotide metabolism > purines > salvage pathway > adenine phosphoribosyltransferase
Identifier: 6.1.3.1
Parent bin: Nucleotide metabolism > purines > salvage pathway
